Organism: Secale cereale
Source: MapMan bin assignment (PLAZA 5.0)

Genes assigned to this bin (1):
- GWHGASIY009543

MapMan bin: RNA processing > mRNA silencing > transacting siRNA pathway > endoribonuclease (DCL4)
Identifier: 16.9.1.3
Parent bin: RNA processing > mRNA silencing > transacting siRNA pathway
